7,8-dihydroneopterin triphosphate biosynthesis in Nocardioides seonyuensis

Class: Cofactor biosynthesis. Proteins placed by automatic annotation (unreviewed entries).

Sub-pathway: 7,8-dihydroneopterin triphosphate from GTP
Step 1 of 1: GTP cyclohydrolase I (EC 3.5.4.16). Genes: folE (EXE58_00280, A0A4P7IC29), folE (EXE58_05545, A0A4P7IGV7)
  GTP + H2O = 7,8-dihydroneopterin 3'-triphosphate + formate + H(+) [RHEA:17473]
